Organism: Torulaspora globosa. Proteins placed by automatic annotation (unreviewed entries).

Sub-pathway: L-homoserine from L-aspartate
Step 2 of 3: aspartate-semialdehyde dehydrogenase (EC 1.2.1.11). Genes: HG536_0C01190 (A0A7G3ZEL5), HG537_0H01200 (A0A7H9HYY5)
  L-aspartate 4-semialdehyde + phosphate + NADP(+) = 4-phospho-L-aspartate + NADPH + H(+) [RHEA:24284]
Step 3 of 3: homoserine dehydrogenase (EC 1.1.1.3). Genes: HG536_0C06370 (A0A7G3ZG32), HG537_0C06370 (A0A7H9HQH6)
  L-homoserine + NADP(+) = L-aspartate 4-semialdehyde + NADPH + H(+) [RHEA:15761]

Not placed at a step:
Other members. Genes: HG536_0B05540 (A0A7G3ZDV3), HG537_0B05500 (A0A7H9HPC6)

Pathway: L-methionine biosynthesis via de novo pathway (amino-acid biosynthesis) in Torulaspora globosa.
